EMBL GEMs Meiothermus rufus DSM 22234: Energy Metabolism
Organism: Meiothermus rufus DSM 22234
4 reactions and 4 genes.
The model file names no subsystems; reactions are grouped by the subsystem or pathway that their identifiers have in BiGG, VMH, KEGG or MetaCyc, so a group may be only a fragment of its pathway.

reaction | equation | compartment | EC | gene rule | PMID
FADMQOR: Menaquinone:FAD oxidoreductase | FADH2 + Menaquinone 8 -> FAD + Menaquinol 8 | cytosol | - | WP_027881431.1 and WP_027881432.1 and WP_027883111.1 | -
FERIRDe: Quinon:iron(III) oxidoreductase | 2 Fe3+ [extracellular space] + Ubiquinol [cytosol] -> 2 Fe2+ [extracellular space] + 2 H+ [extracellular space] + Ubiquinone [cytosol] | several | - | - | -
NADFADOR: NAD:FAD oxidoreductase | FADH2 + 2 NAD+ + Ferredoxin (reduced form 4:2) <-> FAD + 2 NADH + Ferredoxin (oxidized form 4:2) | cytosol | - | WP_027881431.1 and WP_027881432.1 | -
NADHDH: NADH dehydrogenase | 3 H+ [cytosol] + NADH [cytosol] + Ubiquinone [cytosol] -> NAD+ [cytosol] + 2 H+ [extracellular space] + Ubiquinol [cytosol] | several | - | WP_027881569.1 | -

Genes: WP_027881431.1, WP_027881432.1, WP_027883111.1, WP_027881569.1